Pathway: Citrate cycle (TCA cycle) - Bacillus cabrialesii
KEGG pathway bcab00020
Organism: Bacillus cabrialesii (Prokaryotes > Bacteria > Bacilli > Bacillus)
Derived from the reference map by orthology, which does not show that the pathway is active here.
Class: Metabolism > Carbohydrate metabolism

## Citrate cycle (TCA cycle, Krebs cycle) (module M00009, complete in this genome)
1) Acetyl-CoA + Oxaloacetate <=> Citrate. Citrate + CoA <=> Acetyl-CoA + H2O + Oxaloacetate (R00351, EC 2.3.3.1, 2.3.3.5). Catalysed by citrate synthase: citA (EFK13_05370), mmgD (EFK13_12265); 2-methylcitrate synthase: citZ (EFK13_14820).
2) Citrate <=> Isocitrate. Citrate <=> cis-Aconitate + H2O (R01325, EC 4.2.1.3). Catalysed by aconitate hydratase A / 2-methylisocitrate dehydratase: acnA (EFK13_09935). Then: Isocitrate <=> cis-Aconitate + H2O (R01900, EC 4.2.1.3). Catalysed by aconitate hydratase A / 2-methylisocitrate dehydratase: acnA. Alternatively: Citrate <=> Isocitrate (R01324, EC 4.2.1.3). Catalysed by aconitate hydratase A / 2-methylisocitrate dehydratase: acnA.
3) Isocitrate => 2-Oxoglutarate. Isocitrate + NADP+ <=> Oxalosuccinate + NADPH + H+ (R01899, EC 1.1.1.42). Catalysed by isocitrate dehydrogenase: icd (EFK13_14815). Then: Oxalosuccinate <=> 2-Oxoglutarate + CO2 (R00268, EC 1.1.1.42). Catalysed by isocitrate dehydrogenase: icd. Alternatively: Isocitrate + NADP+ <=> 2-Oxoglutarate + CO2 + NADPH + H+ (R00267, EC 1.1.1.42). Catalysed by isocitrate dehydrogenase: icd.
4) 2-Oxoglutarate + Enzyme N6-(lipoyl)lysine => [Dihydrolipoyllysine-residue succinyltransferase] S-succinyldihydrolipoyllysine. 2-Oxoglutarate + Thiamin diphosphate <=> 3-Carboxy-1-hydroxypropyl-ThPP + CO2 (R00621, EC 1.2.4.2). Catalysed by 2-oxoglutarate dehydrogenase E1 component: sucA (EFK13_10715). Then: 3-Carboxy-1-hydroxypropyl-ThPP + Enzyme N6-(lipoyl)lysine <=> [Dihydrolipoyllysine-residue succinyltransferase] S-succinyldihydrolipoyllysine + Thiamin diphosphate (R03316, EC 1.2.4.2). Catalysed by 2-oxoglutarate dehydrogenase E1 component: sucA. Alternatively: 2-Oxoglutarate + Enzyme N6-(lipoyl)lysine <=> [Dihydrolipoyllysine-residue succinyltransferase] S-succinyldihydrolipoyllysine + CO2 (R01700, EC 1.2.4.2). Catalysed by 2-oxoglutarate dehydrogenase E1 component: sucA.
5) [Dihydrolipoyllysine-residue succinyltransferase] S-succinyldihydrolipoyllysine <=> Succinyl-CoA + Enzyme N6-(dihydrolipoyl)lysine. Succinyl-CoA + Enzyme N6-(dihydrolipoyl)lysine <=> CoA + [Dihydrolipoyllysine-residue succinyltransferase] S-succinyldihydrolipoyllysine (R02570, EC 2.3.1.61). Catalysed by 2-oxoglutarate dehydrogenase E2 component (dihydrolipoamide succinyltransferase): odhB (EFK13_10710).
6) Enzyme N6-(dihydrolipoyl)lysine <=> Enzyme N6-(lipoyl)lysine. Enzyme N6-(dihydrolipoyl)lysine + NAD+ <=> Enzyme N6-(lipoyl)lysine + NADH + H+ (R07618, EC 1.8.1.4). Catalysed by dihydrolipoyl dehydrogenase: acoL (EFK13_04575), lpdA (EFK13_08110), lpdA (EFK13_12225).
7) Succinyl-CoA <=> Succinate. ATP + Succinate + CoA <=> ADP + Orthophosphate + Succinyl-CoA (R00405, EC 6.2.1.5). Catalysed by succinyl-CoA synthetase alpha subunit: sucD (EFK13_08875); succinyl-CoA synthetase beta subunit: sucC (EFK13_08870).
8) Succinate <=> Fumarate. Quinone + Succinate <=> Hydroquinone + Fumarate (R02164, EC 1.3.5.1). Catalysed by succinate dehydrogenase flavoprotein subunit: sdhA (EFK13_14455); succinate dehydrogenase iron-sulfur subunit: sdhB (EFK13_14450); succinate dehydrogenase cytochrome b subunit: sdhC (EFK13_14460).
9) Fumarate <=> (S)-Malate. (S)-Malate <=> Fumarate + H2O (R01082, EC 4.2.1.2). Catalysed by fumarate hydratase, class II: fumC (EFK13_03025), fumC (EFK13_16945).
10) (S)-Malate <=> Oxaloacetate. (S)-Malate + NAD+ <=> Oxaloacetate + NADH + H+ (R00342, EC 1.1.1.37). Catalysed by malate dehydrogenase: mdh (EFK13_14810).

## Pyruvate oxidation, pyruvate => acetyl-CoA (module M00307, complete in this genome)
1) Pyruvate + Thiamin diphosphate => 2-(alpha-Hydroxyethyl)thiamine diphosphate. Pyruvate + Thiamin diphosphate <=> 2-(alpha-Hydroxyethyl)thiamine diphosphate + CO2 (R00014, EC 1.2.4.1). Catalysed by pyruvate dehydrogenase E1 component subunit alpha: pdhA (EFK13_08095); pyruvate dehydrogenase E1 component subunit beta: pdhB (EFK13_08100).
2) 2-(alpha-Hydroxyethyl)thiamine diphosphate + Enzyme N6-(lipoyl)lysine <=> [Dihydrolipoyllysine-residue acetyltransferase] S-acetyldihydrolipoyllysine + Thiamin diphosphate (R03270, EC 1.2.4.1). Catalysed by pyruvate dehydrogenase E1 component subunit alpha: pdhA; pyruvate dehydrogenase E1 component subunit beta: pdhB.
3) [Dihydrolipoyllysine-residue acetyltransferase] S-acetyldihydrolipoyllysine <=> Acetyl-CoA + Enzyme N6-(dihydrolipoyl)lysine. Acetyl-CoA + Enzyme N6-(dihydrolipoyl)lysine <=> CoA + [Dihydrolipoyllysine-residue acetyltransferase] S-acetyldihydrolipoyllysine (R02569, EC 2.3.1.12). Catalysed by pyruvate dehydrogenase E2 component (dihydrolipoyllysine-residue acetyltransferase): EFK13_04570, pdhC (EFK13_08105).
  Alternative to steps 1-3: Pyruvate => Acetyl-CoA. Pyruvate + CoA + NAD+ <=> Acetyl-CoA + CO2 + NADH + H+ (R00209, EC 1.2.1.104). Catalysed by pyruvate dehydrogenase E1 component subunit alpha: pdhA; pyruvate dehydrogenase E1 component subunit beta: pdhB; dihydrolipoyl dehydrogenase: acoL, lpdA; pyruvate dehydrogenase E2 component (dihydrolipoyllysine-residue acetyltransferase): EFK13_04570, pdhC.
4) Enzyme N6-(dihydrolipoyl)lysine <=> Enzyme N6-(lipoyl)lysine. Reaction R07618 (acoL, lpdA), as in step 6 of module M00009.

## Further reactions
  Oxaloacetate => Phosphoenolpyruvate. ATP + Oxaloacetate <=> ADP + Phosphoenolpyruvate + CO2 (R00341, EC 4.1.1.49). Catalysed by phosphoenolpyruvate carboxykinase (ATP): pckA (EFK13_15535).
  Pyruvate => Oxaloacetate. ATP + Pyruvate + HCO3- <=> ADP + Orthophosphate + Oxaloacetate (R00344, EC 6.4.1.1). Catalysed by pyruvate carboxylase: pyc (EFK13_08245).

## Modules complete in this genome
  Citrate cycle, first carbon oxidation, oxaloacetate => 2-oxoglutarate (M00010)
  Citrate cycle, second carbon oxidation, 2-oxoglutarate => oxaloacetate (M00011)
  Gluconeogenesis, oxaloacetate => fructose-6P (M00003)
  Citrate cycle (TCA cycle, Krebs cycle) (M00009)
  Pyruvate oxidation, pyruvate => acetyl-CoA (M00307)
  Methylcitrate cycle (M00982)
